# Alanine, aspartate and glutamate metabolism - Alteromonas marina
KEGG pathway amab00250
Organism: Alteromonas marina (Prokaryotes > Bacteria > other Gammaproteobacteria > Alteromonas)
Projected from a reference pathway through KEGG orthologs, so not all of it need apply to this organism.
Only part of this genome's gene assignments is listed here.
Class: Metabolism > Amino acid metabolism

[GABA (gamma-Aminobutyrate) shunt (module M00027, partly present)]
Step 1: L-Glutamate => 4-Aminobutanoate. L-Glutamate <=> 4-Aminobutanoate + CO2 (R00261, EC 4.1.1.15). Catalysed by glutamate decarboxylase: panP (ACI7YQ_17420).
Step 2: 4-Aminobutanoate <=> Succinate semialdehyde. Reaction R01648 or R10178.
Step 3: Succinate semialdehyde => Succinate. Succinate semialdehyde + NAD+ + H2O <=> Succinate + NADH + H+ (R00713, EC 1.2.1.16). Catalysed by succinate-semialdehyde dehydrogenase / glutarate-semialdehyde dehydrogenase: ACI7YQ_18815. Alternatively: Succinate semialdehyde + NADP+ + H2O <=> Succinate + NADPH + H+ (R00714, EC 1.2.1.16, 1.2.1.79). Catalysed by succinate-semialdehyde dehydrogenase / glutarate-semialdehyde dehydrogenase: ACI7YQ_18815.

[Further reactions]
* L-Glutamate <=> Ammonia + 2-Oxoglutarate. L-Glutamate + NAD+ + H2O <=> 2-Oxoglutarate + Ammonia + NADH + H+ (R00243, EC 1.4.1.2). Catalysed by glutamate dehydrogenase: ACI7YQ_09700.
* L-Glutamate <=> Ammonia + 2-Oxoglutarate. L-Glutamate + NADP+ + H2O <=> 2-Oxoglutarate + Ammonia + NADPH + H+ (R00248, EC 1.4.1.13, 1.4.1.4). Catalysed by glutamate dehydrogenase (NADP+): gdhA (ACI7YQ_08875); glutamate synthase (NADPH) large chain: gltB (ACI7YQ_15100); glutamate synthase (NADPH) small chain: ACI7YQ_15105.
* L-Glutamine + 2-Oxoglutarate => L-Glutamate. 2 L-Glutamate + NADP+ <=> L-Glutamine + 2-Oxoglutarate + NADPH + H+ (R00114, EC 1.4.1.13). Catalysed by glutamate synthase (NADPH) large chain: gltB; glutamate synthase (NADPH) small chain: ACI7YQ_15105.
* L-Glutamate => L-Glutamine. ATP + L-Glutamate + Ammonia <=> ADP + Orthophosphate + L-Glutamine (R00253, EC 6.3.1.2). Catalysed by glutamine synthetase: glnA (ACI7YQ_15310).
* L-Glutamine => Ammonia + L-Glutamate. L-Glutamine + H2O <=> L-Glutamate + Ammonia (R00256, EC 3.5.1.2, 6.3.5.5). Catalysed by glutaminase: glsB (ACI7YQ_13315); carbamoyl-phosphate synthase large subunit: ACI7YQ_04935, carB (ACI7YQ_06815); carbamoyl-phosphate synthase small subunit: carA (ACI7YQ_06810).
* L-Glutamine => Carbamoyl phosphate. 2 ATP + L-Glutamine + HCO3- + H2O <=> 2 ADP + Orthophosphate + L-Glutamate + Carbamoyl phosphate (R00575, EC 6.3.5.5). Catalysed by carbamoyl-phosphate synthase large subunit: ACI7YQ_04935, carB; carbamoyl-phosphate synthase small subunit: carA.
* L-Glutamine => D-Glucosamine 6-phosphate. L-Glutamine + D-Fructose 6-phosphate <=> L-Glutamate + D-Glucosamine 6-phosphate (R00768, EC 2.6.1.16). Catalysed by glutamine---fructose-6-phosphate transaminase (isomerizing): nagB-II (ACI7YQ_14245), glmS (ACI7YQ_18405).
* L-Glutamine => 5-Phosphoribosylamine. 5-Phosphoribosylamine + Diphosphate + L-Glutamate <=> L-Glutamine + 5-Phospho-alpha-D-ribose 1-diphosphate + H2O (R01072, EC 2.4.2.14). Catalysed by amidophosphoribosyltransferase: purF (ACI7YQ_11905).
* (S)-1-Pyrroline-5-carboxylate <=> L-Glutamate. (S)-1-Pyrroline-5-carboxylate + NAD+ + 2 H2O <=> L-Glutamate + NADH + H+ (R00707, EC 1.2.1.88). Catalysed by RHH-type transcriptional regulator, proline utilization regulon repressor / proline dehydrogenase / delta 1-pyrroline-5-carboxylate dehydrogenase: putA (ACI7YQ_02645), putA (ACI7YQ_13185).
* (S)-1-Pyrroline-5-carboxylate <=> L-Glutamate. (S)-1-Pyrroline-5-carboxylate + NADP+ + 2 H2O <=> L-Glutamate + NADPH + H+ (R00708, EC 1.2.1.88). Catalysed by RHH-type transcriptional regulator, proline utilization regulon repressor / proline dehydrogenase / delta 1-pyrroline-5-carboxylate dehydrogenase: putA.
* L-Alanine <=> Pyruvate. L-Alanine + 2-Oxoglutarate <=> Pyruvate + L-Glutamate (R00258, EC 2.6.1.2). Catalysed by alanine-synthesizing transaminase: ACI7YQ_10865.
* Pyruvate => L-Alanine. L-Alanine + NAD+ + H2O <=> Pyruvate + Ammonia + NADH + H+ (R00396, EC 1.4.1.1). Catalysed by alanine dehydrogenase: ald (ACI7YQ_10140).
* L-Alanine => Pyruvate. L-Alanine + Glyoxylate <=> Pyruvate + Glycine (R00369, EC 2.6.1.44). Catalysed by alanine-glyoxylate transaminase / serine-glyoxylate transaminase / serine-pyruvate transaminase: ACI7YQ_09630.
* L-Aspartate <=> Oxaloacetate. L-Aspartate + 2-Oxoglutarate <=> Oxaloacetate + L-Glutamate (R00355, EC 2.6.1.1). Catalysed by aspartate aminotransferase: ACI7YQ_10695.
* L-Aspartate => Oxaloacetate. L-Aspartate + H2O + Oxygen <=> Oxaloacetate + Ammonia + Hydrogen peroxide (R00357, EC 1.4.3.16). Catalysed by L-aspartate oxidase: nadB (ACI7YQ_12775).
* L-Asparagine => L-Aspartate. L-Asparagine + H2O <=> L-Aspartate + Ammonia (R00485, EC 3.5.1.1). Catalysed by L-asparaginase: ansA (ACI7YQ_08725); L-asparaginase / beta-aspartyl-peptidase: ACI7YQ_07835.
* N-Acetyl-L-aspartate => L-Aspartate. N-Acetyl-L-aspartate + H2O <=> Acetate + L-Aspartate (R00488, EC 3.5.1.15). Catalysed by aspartoacylase: ACI7YQ_14460.
* L-Aspartate <=> L-Asparagine. ATP + L-Aspartate + L-Glutamine + H2O <=> AMP + Diphosphate + L-Asparagine + L-Glutamate (R00578, EC 6.3.5.4). Catalysed by asparagine synthase (glutamine-hydrolysing): asnB (ACI7YQ_05815), asnB (ACI7YQ_13450).
* L-Aspartate => N6-(1,2-Dicarboxyethyl)-AMP. GTP + IMP + L-Aspartate <=> GDP + Orthophosphate + N6-(1,2-Dicarboxyethyl)-AMP (R01135, EC 6.3.4.4). Catalysed by adenylosuccinate synthase: ACI7YQ_02300.
* N6-(1,2-Dicarboxyethyl)-AMP => Fumarate. N6-(1,2-Dicarboxyethyl)-AMP <=> Fumarate + AMP (R01083, EC 4.3.2.2). Catalysed by adenylosuccinate lyase: purB (ACI7YQ_08635).
* L-Aspartate => N-Carbamoyl-L-aspartate. Carbamoyl phosphate + L-Aspartate <=> Orthophosphate + N-Carbamoyl-L-aspartate (R01397, EC 2.1.3.2). Catalysed by aspartate carbamoyltransferase catalytic subunit: ACI7YQ_01825.
* L-Aspartate => N-(L-Arginino)succinate. ATP + L-Citrulline + L-Aspartate <=> AMP + Diphosphate + N-(L-Arginino)succinate (R01954, EC 6.3.4.5). Catalysed by argininosuccinate synthase: ACI7YQ_02015.
* N-(L-Arginino)succinate => Fumarate. N-(L-Arginino)succinate <=> Fumarate + L-Arginine (R01086, EC 4.3.2.1). Catalysed by argininosuccinate lyase: argH (ACI7YQ_02010).
